Organism: Brassica napus
Source: MapMan bin assignment (PLAZA 5.0)

Subgroup 1 (20):
A01p28140, A03p37690, A03p46080, A05p13390, A06p12060, A08p31430, A09p07490, A09p40070, A10p33140, BNapus_Darmor_BZH_scaffold_149p00100, C01p52600, C02p45540, C03p45740, C03p57570, C04p17510, C04p60700, C05p14230, C05p24350, C08p17370, C09p74100

Subgroup 2 (49):
A06p17150, A08p20040, A01p00270, C03p43920, C08p10880, A05p39940, C07p22480, A08p34020, C08p13610, A09p58850, C01p32510, C08p42180, C09p22340, C05p19800, A06p36240, A01p25740, C08p41450, A03p10570, A09p58180, BNapus_Darmor_BZH_scaffold_167p00200, C01p00380, C06p50920, C09p54640, A03p36280, C09p54630,
A10p18700, A03p58130, A06p19730, C08p20600, C05p58980, C03p32990, C06p51230, A07p42360, C07p42290, A10p18690, A01p09470, BNapus_Darmor_BZH_scaffold_38p00900, C07p56250, C06p31530, C02p59460, C03p12160, A03p27380, A08p29080, A07p42640, C01p11020, C03p72150, C03p66910, A02p39680, A06p27370

Nucleotide exchange factor (6):
A05p39620, A03p36010, C08p29100, A09p46790, C05p58660, C03p43660

Nucleotide exchange factor (12):
A02p11980, A02p41950, A03p15870, A03p48510, A09p44950, A10p28980, C02p20020, C02p61860, C03p18590, C07p46600, C08p27030, C09p69340

MapMan bin: Protein homeostasis > protein quality control > cytosolic  Hsp70 chaperone system
Identifier: 19.1.5
Parent bin: Protein homeostasis > protein quality control
Child terms with annotated genes: Protein homeostasis > protein quality control > cytosolic  Hsp70 chaperone system > chaperone (Hsp70) (20); Protein homeostasis > protein quality control > cytosolic  Hsp70 chaperone system > co-chaperone (Hsp40) (49); Protein homeostasis > protein quality control > cytosolic  Hsp70 chaperone system > nucleotide exchange factor (FES1) (6); Protein homeostasis > protein quality control > cytosolic  Hsp70 chaperone system > nucleotide exchange factor (BAG) (12)
